Carbon metabolism in Kluyveromyces lactis
Subsystem of ecModel_batch (Yeast-Species-GEMs, ec_Kluyveromyces_lactis_GEM), a genome-scale metabolic model of Kluyveromyces lactis. It holds 154 reactions and 85 genes.

- acetate + ATP + CoA -> acetyl-CoA + AMP + diphosphate in the nucleus. acetyl-CoA synthetase nuclear (EC 6.2.1.1), encoded by ACS2.
- ATP + glycerone -> ADP + dihydroxyacetone phosphate + H+ in the cytoplasm. dihydroxyacetone kinase (EC 2.7.1.28, 2.7.1.29), encoded by DAK2 or DAK1.
- dihydroxyacetone phosphate + 5.5556e-07 prot_Q6CJG5 -> glyceraldehyde 3-phosphate in the cytoplasm. triose-phosphate isomerase (No1), encoded by TPI1.
- glyceraldehyde 3-phosphate + NAD + phosphate + 9.5785e-06 prot_Q6CX23 -> 1,3-bisphospho-D-glycerate + H+ + NADH in the cytoplasm. glyceraldehyde-3-phosphate dehydrogenase (No1), no gene assigned.
- 1,3-bisphospho-D-glycerate + 5.2411e-07 prot_Q6CNK3 -> 2,3-bisphospho-D-glyceric acid + H+ in the cytoplasm. diphosphoglyceromutase (No1), encoded by GPM1.
- 2,3-bisphospho-D-glyceric acid + H+ + 5.2411e-07 prot_Q6CNK3 -> 1,3-bisphospho-D-glycerate in the cytoplasm. diphosphoglyceromutase (reversible) (No1), encoded by GPM1.
- 1,3-bisphospho-D-glycerate + ADP + 2.8842e-07 prot_P14828 -> 3-phosphonato-D-glycerate(3-) + ATP in the cytoplasm. phosphoglycerate kinase (No1), encoded by PGK1.
- 3-phosphonato-D-glycerate(3-) + NAD + 8.9318e-07 prot_Q6CTX5 -> 3-phospho-hydroxypyruvate + H+ + NADH in the cytoplasm. phosphoglycerate dehydrogenase (No1), encoded by KLLA0_C09306g.
- 3-phospho-hydroxypyruvate + L-glutamate -> 2-oxoglutarate + 3-phospho-serine in the cytoplasm. phosphoserine transaminase (EC 2.6.1.52), encoded by SER1.
- 2-oxoglutarate + erythro-4-hydroxy-L-glutamic acid -> 4-hydroxy-2-oxoglutarate + L-glutamate in the cytoplasm. L-erythro-4-hydroxyglutamate:2-oxoglutarate aminotransferase (EC 2.6.1.1), encoded by AAT2.
- L-glutamate + oxaloacetate -> pmet_r_0216_REV in the cytoplasm. aspartate transaminase (reversible) (arm), encoded by AAT2 or AAT1.
- 4.8393e-07 prot_Q6CJL3 + pmet_r_0216_REV -> 2-oxoglutarate + L-aspartate in the cytoplasm. aspartate transaminase (reversible) (No1), encoded by AAT2.
- 2-oxoglutarate + CO2 + NADPH -> isocitrate + NADP(+) in the cytoplasm. isocitrate dehydrogenase (NADP) (reversible) (EC 1.1.1.42), encoded by IDP2.
- isocitrate + NADP(+) -> 2-oxoglutarate + CO2 + NADPH in the cytoplasm. isocitrate dehydrogenase (NADP) (EC 1.1.1.42), encoded by IDP2.
- 2-oxoglutarate + L-aspartate -> pmet_r_0216 in the cytoplasm. aspartate transaminase (arm), encoded by AAT2 or AAT1.
- pmet_r_0216 + 8.6266e-07 prot_Q6CJL3 -> L-glutamate + oxaloacetate in the cytoplasm. aspartate transaminase (No1), encoded by AAT2.
- H+ + NADH + oxaloacetate -> (S)-malate + NAD in the cytoplasm. malate dehydrogenase, cytoplasmic (reversible) (EC 1.1.1.37), encoded by MDH2.
- (S)-malate + NAD -> H+ + NADH + oxaloacetate in the cytoplasm. malate dehydrogenase, cytoplasmic (EC 1.1.1.37), encoded by MDH2.
- ATP + oxaloacetate + 7.3099e-06 prot_O43112 -> ADP + CO2 + phosphoenolpyruvate in the cytoplasm. phosphoenolpyruvate carboxykinase (No1), encoded by PCK1.
- ADP + H+ + phosphoenolpyruvate + 1.1973e-06 prot_Q875M9 -> ATP + pyruvate in the cytoplasm. pyruvate kinase (No1), encoded by PYK2.
- ATP + bicarbonate + pyruvate + 4.6296e-06 prot_Q6CUD3 -> ADP + H+ + oxaloacetate + phosphate in the cytoplasm. pyruvate carboxylase (No1), encoded by KLLA0_C05764g.
- H2O + phosphoenolpyruvate + 8.1531e-06 prot_Q70CP7 -> 2-phospho-D-glyceric acid in the cytoplasm. enolase (reversible) (No1), encoded by ERR2.
- 2-phospho-D-glyceric acid + 1.2077e-06 prot_Q70CP7 -> H2O + phosphoenolpyruvate in the cytoplasm. enolase (No1), encoded by ERR2.
- 2-phospho-D-glyceric acid -> pmet_r_0893_REV in the cytoplasm. phosphoglycerate mutase (reversible) (arm), encoded by KLLA0_C06908g or GPM1.
- 5.2411e-07 prot_Q6CU83 + pmet_r_0893_REV -> 3-phosphonato-D-glycerate(3-) in the cytoplasm. phosphoglycerate mutase (reversible) (No1), encoded by KLLA0_C06908g.
- 3-phosphonato-D-glycerate(3-) -> pmet_r_0893 in the cytoplasm. phosphoglycerate mutase (arm), encoded by KLLA0_C06908g or GPM1.
- pmet_r_0893 + 5.2411e-07 prot_Q6CU83 -> 2-phospho-D-glyceric acid in the cytoplasm. phosphoglycerate mutase (No1), encoded by KLLA0_C06908g.
- 5.2411e-07 prot_Q6CNK3 + pmet_r_0893 -> 2-phospho-D-glyceric acid in the cytoplasm. phosphoglycerate mutase (No2), encoded by GPM1.
- 3-phosphonato-D-glycerate(3-) + ATP + 7.8468e-07 prot_P14828 -> 1,3-bisphospho-D-glycerate + ADP in the cytoplasm. phosphoglycerate kinase (reversible) (No1), encoded by PGK1.
- 1,3-bisphospho-D-glycerate + H+ + NADH + 3.7742e-06 prot_Q6CX23 -> glyceraldehyde 3-phosphate + NAD + phosphate in the cytoplasm. glyceraldehyde-3-phosphate dehydrogenase (reversible) (No1), no gene assigned.
- glyceraldehyde 3-phosphate + sedoheptulose 7-phosphate + 2.1368e-05 prot_P34214 -> D-erythrose 4-phosphate + D-fructose 6-phosphate in the cytoplasm. transaldolase (No1), encoded by TAL1.
- D-erythrose 4-phosphate + D-xylulose 5-phosphate + 2.851e-06 prot_Q12630 -> D-fructose 6-phosphate + glyceraldehyde 3-phosphate in the cytoplasm. transketolase 2 (No1), encoded by TKL2.
- ATP + D-fructose 6-phosphate + 7.7809e-07 prot_Q03216 -> ADP + D-fructose 1,6-bisphosphate + H+ in the cytoplasm. phosphofructokinase (No1), encoded by PFK1.
- D-fructose 1,6-bisphosphate + H2O + 5.6689e-05 prot_Q05079 -> D-fructose 6-phosphate + phosphate in the cytoplasm. fructose-bisphosphatase (No1), encoded by FBP1.
- D-fructose 6-phosphate + 4.2735e-07 prot_P12341 -> D-glucose 6-phosphate in the cytoplasm. glucose-6-phosphate isomerase (reversible) (No1), encoded by PGI1.
- D-glucose 6-phosphate + NADP(+) + 3.3467e-06 prot_P48828 -> 6-O-phosphono-D-glucono-1,5-lactone + H+ + NADPH in the cytoplasm. glucose 6-phosphate dehydrogenase (No1), encoded by ZWF1.
- 6-O-phosphono-D-glucono-1,5-lactone + H2O -> 6-phospho-D-gluconate + H+ in the cytoplasm. 6-phosphogluconolactonase (EC 3.1.1.31), encoded by KLLA0_A05390g or SOL3.
- 6-phospho-D-gluconate + NADP(+) + 3.8052e-06 prot_F2Z6B1 -> CO2 + D-ribulose 5-phosphate + NADPH in the cytoplasm. phosphogluconate dehydrogenase (No1), encoded by GND2.
- D-ribulose 5-phosphate + 0.00013889 prot_Q6CTD5 -> ribose-5-phosphate in the cytoplasm. ribose-5-phosphate isomerase (No1), encoded by RKI1.
- ATP + ribose-5-phosphate -> AMP + H+ + PRPP in the cytoplasm. phosphoribosylpyrophosphate synthetase (EC 2.7.6.1), encoded by (PRS1 and PRS2) or (PRS1 and PRS3) or (PRS1 and KLLA0_E20373g) or (PRS2 and PRS5) or (KLLA0_E20373g and PRS5).
- D-xylulose 5-phosphate + ribose-5-phosphate + 2.851e-06 prot_Q12630 -> glyceraldehyde 3-phosphate + sedoheptulose 7-phosphate in the cytoplasm. transketolase 1 (No1), encoded by TKL2.
- dihydroxyacetone phosphate + glyceraldehyde 3-phosphate + 0.13889 prot_Q9C2U0 -> D-fructose 1,6-bisphosphate in the cytoplasm. fructose-bisphosphate aldolase (reversible) (No1), encoded by FBA1.
- D-fructose 1,6-bisphosphate + 6.0386e-06 prot_Q9C2U0 -> dihydroxyacetone phosphate + glyceraldehyde 3-phosphate in the cytoplasm. fructose-bisphosphate aldolase (No1), encoded by FBA1.
- D-glyceraldehyde + dihydroxyacetone phosphate + 0.13889 prot_Q9C2U0 -> D-fructose 1-phosphate in the cytoplasm. D-fructose 1-phosphate D-glyceraldehyde-3-phosphate-lyase (reversible) (No1), encoded by FBA1.
- D-fructose 1-phosphate + 4.5687e-05 prot_Q9C2U0 -> D-glyceraldehyde + dihydroxyacetone phosphate in the cytoplasm. D-fructose 1-phosphate D-glyceraldehyde-3-phosphate-lyase (No1), encoded by FBA1.
- D-erythrose 4-phosphate + dihydroxyacetone phosphate + 0.13889 prot_Q9C2U0 -> sedoheptulose 1,7-bisphosphate in the cytoplasm. sedoheptulose 1,7-bisphosphate D-glyceraldehyde-3-phosphate-lyase (reversible) (No1), encoded by FBA1.
- sedoheptulose 1,7-bisphosphate -> phosphate + sedoheptulose 7-phosphate in the cytoplasm. sedoheptulose bisphosphatase (EC 3.1.3.37), encoded by SHB17.
- ATP + sedoheptulose 7-phosphate + 7.7809e-07 prot_Q03216 -> ADP + H+ + sedoheptulose 1,7-bisphosphate in the cytoplasm. phosphofructokinase (s7p) (No1), encoded by PFK1.
- sedoheptulose 1,7-bisphosphate + 0.092593 prot_Q9C2U0 -> D-erythrose 4-phosphate + dihydroxyacetone phosphate in the cytoplasm. sedoheptulose 1,7-bisphosphate D-glyceraldehyde-3-phosphate-lyase (No1), encoded by FBA1.
- D-erythrose 4-phosphate + D-fructose 6-phosphate + 1.213e-05 prot_P34214 -> glyceraldehyde 3-phosphate + sedoheptulose 7-phosphate in the cytoplasm. transaldolase (reversible) (No1), encoded by TAL1.
- glyceraldehyde 3-phosphate + sedoheptulose 7-phosphate + 2.851e-06 prot_Q12630 -> D-xylulose 5-phosphate + ribose-5-phosphate in the cytoplasm. transketolase 1 (reversible) (No1), encoded by TKL2.
- D-xylulose 5-phosphate + 2.1368e-07 prot_Q6CN60 -> D-ribulose 5-phosphate in the cytoplasm. ribulose 5-phosphate 3-epimerase (reversible) (No1), encoded by RPE1.
- D-ribulose 5-phosphate + 2.1368e-07 prot_Q6CN60 -> D-xylulose 5-phosphate in the cytoplasm. ribulose 5-phosphate 3-epimerase (No1), encoded by RPE1.
- ribose-5-phosphate + 8.0749e-08 prot_Q6CTD5 -> D-ribulose 5-phosphate in the cytoplasm. ribose-5-phosphate isomerase (reversible) (No1), encoded by RKI1.
- D-fructose 6-phosphate + glyceraldehyde 3-phosphate + 2.851e-06 prot_Q12630 -> D-erythrose 4-phosphate + D-xylulose 5-phosphate in the cytoplasm. transketolase 2 (reversible) (No1), encoded by TKL2.
- glyceraldehyde 3-phosphate + 1.6633e-08 prot_Q6CJG5 -> dihydroxyacetone phosphate in the cytoplasm. triose-phosphate isomerase (reversible) (No1), encoded by TPI1.
- D-glucose 6-phosphate + 2.7778e-07 prot_P12341 -> D-fructose 6-phosphate in the cytoplasm. glucose-6-phosphate isomerase (No1), encoded by PGI1.
- 5.2411e-07 prot_Q6CNK3 + pmet_r_0893_REV -> 3-phosphonato-D-glycerate(3-) in the cytoplasm. phosphoglycerate mutase (reversible) (No2), encoded by GPM1.
- (S)-malate -> fumarate + H2O in the cytoplasm. fumarase, cytoplasmic (reversible) (EC 4.2.1.2), encoded by FUM1.
- fumarate + H2O -> (S)-malate in the cytoplasm. fumarase, cytoplasmic (EC 4.2.1.2), encoded by FUM1.
- pmet_r_0216 + 8.6266e-07 prot_Q6CK45 -> L-glutamate + oxaloacetate in the cytoplasm. aspartate transaminase (No2), encoded by AAT1.
- isocitrate -> cis-aconitate + H2O in the cytoplasm. cis-aconitate(3-) to isocitrate (reversible) (EC 4.2.1.3), encoded by ACO1.
- cis-aconitate + H2O -> isocitrate in the cytoplasm. cis-aconitate(3-) to isocitrate (EC 4.2.1.3), encoded by ACO1.
- isocitrate + 3.2951e-05 prot_Q8NJ72 -> glyoxylate + succinate in the cytoplasm. isocitrate lyase (No1), encoded by ICL1.
- glyoxylate + L-alanine -> L-glycine + pyruvate in the cytoplasm. alanine glyoxylate aminotransferase (EC 2.6.1.44), encoded by AGX1.
- 5,10-methylenetetrahydrofolate + H2O + L-glycine -> L-serine + THF in the cytoplasm. glycine hydroxymethyltransferase (reversible) (EC 2.1.2.1), encoded by SHM2.
- L-serine + THF -> 5,10-methylenetetrahydrofolate + H2O + L-glycine in the cytoplasm. glycine hydroxymethyltransferase (EC 2.1.2.1), encoded by SHM2.
- 5,10-methylenetetrahydrofolate + 2 H+ + NADPH -> pmet_r_0080 in the cytoplasm. 5,10-methylenetetrahydrofolate reductase (NADPH) (arm), encoded by MET13 or MET12.
- pmet_r_0080 + 1.7361e-06 prot_Q6CKM1 -> 5-methyltetrahydrofolate + NADP(+) in the cytoplasm. 5,10-methylenetetrahydrofolate reductase (NADPH) (No1), encoded by MET13.
- pmet_r_0080 + 1.7361e-06 prot_Q6CR34 -> 5-methyltetrahydrofolate + NADP(+) in the cytoplasm. 5,10-methylenetetrahydrofolate reductase (NADPH) (No2), encoded by MET12.
- L-serine -> ammonium + pyruvate in the cytoplasm. L-serine deaminase (EC 4.3.1.17, 4.3.1.19), encoded by CHA1.
- acetyl-CoA + glyoxylate + H2O + 1.7253e-06 prot_Q6CIU4 -> (S)-malate + CoA + H+ in the cytoplasm. malate synthase (No1), encoded by MLS1.
- cis-aconitate + H2O -> citrate in the cytoplasm. citrate to cis-aconitate(3-), cytoplasmic (reversible) (EC 4.2.1.3), encoded by ACO1.
- citrate -> cis-aconitate + H2O in the cytoplasm. citrate to cis-aconitate(3-), cytoplasmic (EC 4.2.1.3), encoded by ACO1.
- 4.8393e-07 prot_Q6CK45 + pmet_r_0216_REV -> 2-oxoglutarate + L-aspartate in the cytoplasm. aspartate transaminase (reversible) (No2), encoded by AAT1.
- 3-phospho-serine + H2O -> L-serine + phosphate in the cytoplasm. phosphoserine phosphatase (L-serine) (EC 3.1.3.3), encoded by SER2.
- isocitrate + NADP(+) -> 2-oxoglutarate + CO2 + NADPH in the peroxisome. isocitrate dehydrogenase (NADP+), peroxisomal (EC 1.1.1.42), encoded by IDP3.
- 2-oxoglutarate + L-aspartate -> L-glutamate + oxaloacetate in the peroxisome. aspartate transaminase (EC 2.6.1.1), encoded by AAT2.
- 3-(4-hydroxyphenyl)pyruvate + L-glutamate -> 2-oxoglutarate + L-tyrosine in the peroxisome. tyrosine transaminase (EC 2.6.1.1), encoded by AAT2.
- 2-oxoglutarate + erythro-4-hydroxy-L-glutamic acid -> 4-hydroxy-2-oxoglutarate + L-glutamate in the peroxisome. L-erythro-4-hydroxyglutamate:2-oxoglutarate aminotransferase (EC 2.6.1.1), encoded by AAT2.
- L-glutamate + oxaloacetate -> 2-oxoglutarate + L-aspartate in the peroxisome. aspartate transaminase (reversible) (EC 2.6.1.1), encoded by AAT2.
- acetyl-CoA + H2O + oxaloacetate -> citrate + CoA + H+ in the peroxisome. citrate synthase, peroxisomal (EC 2.3.3.16), encoded by CIT2.
- H+ [peroxisome] + NADH [peroxisome] + oxaloacetate [peroxisome] + 3.2413e-08 prot_Q6CJP3 [cytoplasm] -> (S)-malate [peroxisome] + NAD [peroxisome]. malate dehydrogenase, peroxisomal (reversible) (No1), encoded by MDH3.
- (S)-malate [peroxisome] + NAD [peroxisome] + 1.5432e-05 prot_Q6CJP3 [cytoplasm] -> H+ [peroxisome] + NADH [peroxisome] + oxaloacetate [peroxisome]. malate dehydrogenase, peroxisomal (No1), encoded by MDH3.
- L-threonine -> 2-oxobutanoate + ammonium in the cytoplasm. L-threonine deaminase (EC 4.3.1.17, 4.3.1.19), encoded by CHA1.
- (2S,3R)-3-hydroxybutane-1,2,3-tricarboxylic acid -> pyruvate + succinate in the mitochondrion. methylisocitrate lyase (EC 4.1.3.30), encoded by ICL2.
- L-glutamate + pyruvate -> 2-oxoglutarate + L-alanine in the mitochondrion. L-alanine transaminase (reversible) (EC 2.6.1.2), encoded by KLLA0_F19162g.
- 2-oxoglutarate + L-alanine -> L-glutamate + pyruvate in the mitochondrion. L-alanine transaminase (EC 2.6.1.2), encoded by KLLA0_F19162g.
- L-glutamate [mitochondrion] + oxaloacetate [mitochondrion] + 4.8393e-07 prot_Q6CK45 [cytoplasm] -> 2-oxoglutarate [mitochondrion] + L-aspartate [mitochondrion]. aspartate transaminase (No1), encoded by AAT1.
- 2-oxoglutarate [mitochondrion] + erythro-4-hydroxy-L-glutamic acid [mitochondrion] + 8.6266e-07 prot_Q6CK45 [cytoplasm] -> 4-hydroxy-2-oxoglutarate [mitochondrion] + L-glutamate [mitochondrion]. L-erythro-4-hydroxyglutamate:2-oxoglutarate aminotransferase (No1), encoded by AAT1.
- 2-oxoglutarate [mitochondrion] + H+ [mitochondrion] + lipoamide [mitochondrion] + 4.2801e-07 prot_Q6CR80 [cytoplasm] + 4.2801e-07 prot_Q6CLA7 [cytoplasm] + 4.2801e-07 prot_Q6CQK0 [cytoplasm] -> CO2 [mitochondrion] + S(8)-succinyldihydrolipoamide [mitochondrion]. oxoglutarate dehydrogenase (lipoamide) (No1), encoded by KGD2 and LPD1 and KGD1.
- CoA [mitochondrion] + S(8)-succinyldihydrolipoamide [mitochondrion] + 3.0899e-07 prot_Q6CR80 [cytoplasm] + 3.0899e-07 prot_Q6CLA7 [cytoplasm] + 3.0899e-07 prot_Q6CQK0 [cytoplasm] -> dihydrolipoamide [mitochondrion] + succinyl-CoA [mitochondrion]. oxoglutarate dehydrogenase (dihydrolipoamide S-succinyltransferase) (No1), encoded by KGD2 and LPD1 and KGD1.
- dihydrolipoamide + NAD -> pmet_r_0505 in the mitochondrion. glycine-cleavage complex (lipoamide) (arm), encoded by (GCV3 and GCV1 and LPD1 and GCV2) or (KGD2 and LPD1 and KGD1).
- 3.0899e-07 prot_Q6CR09 [cytoplasm] + 3.0899e-07 prot_Q6CR80 [cytoplasm] + 3.0899e-07 prot_Q6CW56 [cytoplasm] + 3.0899e-07 prot_Q6CY31 [cytoplasm] + pmet_r_0505 [mitochondrion] -> H+ [mitochondrion] + lipoamide [mitochondrion] + NADH [mitochondrion]. glycine-cleavage complex (lipoamide) (No1), encoded by GCV3 and GCV1 and LPD1 and GCV2.
- H+ [mitochondrion] + L-glycine [mitochondrion] + lipoamide [mitochondrion] + 4.2801e-07 prot_Q6CR09 [cytoplasm] + 4.2801e-07 prot_Q6CR80 [cytoplasm] + 4.2801e-07 prot_Q6CW56 [cytoplasm] + 4.2801e-07 prot_Q6CY31 [cytoplasm] -> CO2 [mitochondrion] + S(8)-aminomethyldihydrolipoamide [mitochondrion]. glycine-cleavage complex (lipoamide) (No1), encoded by GCV3 and GCV1 and LPD1 and GCV2.
- S(8)-aminomethyldihydrolipoamide [mitochondrion] + THF [mitochondrion] + 3.0899e-07 prot_Q6CR09 [cytoplasm] + 3.0899e-07 prot_Q6CR80 [cytoplasm] + 3.0899e-07 prot_Q6CW56 [cytoplasm] + 3.0899e-07 prot_Q6CY31 [cytoplasm] -> 5,10-methylenetetrahydrofolate [mitochondrion] + ammonium [mitochondrion] + dihydrolipoamide [mitochondrion]. glycine-cleavage system (lipoamide) (No1), encoded by GCV3 and GCV1 and LPD1 and GCV2.
- 5,10-methylenetetrahydrofolate [mitochondrion] + H2O [mitochondrion] + L-glycine [mitochondrion] + 1.7581e-05 prot_Q6CLQ5 [cytoplasm] -> L-serine [mitochondrion] + THF [mitochondrion]. glycine hydroxymethyltransferase (reversible) (No1), encoded by SHM1.
- L-serine [mitochondrion] + THF [mitochondrion] + 1.8519e-05 prot_Q6CLQ5 [cytoplasm] -> 5,10-methylenetetrahydrofolate [mitochondrion] + H2O [mitochondrion] + L-glycine [mitochondrion]. glycine hydroxymethyltransferase (No1), encoded by SHM1.
- L-glycine [mitochondrion] + NAD [mitochondrion] + THF [mitochondrion] + 3.0899e-07 prot_Q6CR09 [cytoplasm] + 3.0899e-07 prot_Q6CR80 [cytoplasm] + 3.0899e-07 prot_Q6CW56 [cytoplasm] + 3.0899e-07 prot_Q6CY31 [cytoplasm] -> 5,10-methylenetetrahydrofolate [mitochondrion] + ammonium [mitochondrion] + CO2 [mitochondrion] + NADH [mitochondrion]. glycine cleavage system (No1), encoded by GCV3 and GCV1 and LPD1 and GCV2.
- H+ [mitochondrion] + L-glycine [mitochondrion] + lipoylprotein [mitochondrion] + 3.0899e-07 prot_Q6CR09 [cytoplasm] + 3.0899e-07 prot_Q6CR80 [cytoplasm] + 3.0899e-07 prot_Q6CW56 [cytoplasm] + 3.0899e-07 prot_Q6CY31 [cytoplasm] -> CO2 [mitochondrion] + S(8)-aminomethyldihydrolipoylprotein [mitochondrion]. glycine-cleavage complex (lipoylprotein) (No1), encoded by GCV3 and GCV1 and LPD1 and GCV2.
- S(8)-aminomethyldihydrolipoylprotein [mitochondrion] + THF [mitochondrion] + 3.0899e-07 prot_Q6CR09 [cytoplasm] + 3.0899e-07 prot_Q6CR80 [cytoplasm] + 3.0899e-07 prot_Q6CW56 [cytoplasm] + 3.0899e-07 prot_Q6CY31 [cytoplasm] -> 5,10-methylenetetrahydrofolate [mitochondrion] + ammonium [mitochondrion] + dihydrolipoylprotein [mitochondrion]. glycine-cleavage complex (lipoylprotein) (No1), encoded by GCV3 and GCV1 and LPD1 and GCV2.
- dihydrolipoylprotein [mitochondrion] + NAD [mitochondrion] + 3.0899e-07 prot_Q6CR09 [cytoplasm] + 3.0899e-07 prot_Q6CR80 [cytoplasm] + 3.0899e-07 prot_Q6CW56 [cytoplasm] + 3.0899e-07 prot_Q6CY31 [cytoplasm] -> H+ [mitochondrion] + lipoylprotein [mitochondrion] + NADH [mitochondrion]. glycine-cleavage complex (lipoylprotein) (No1), encoded by GCV3 and GCV1 and LPD1 and GCV2.
- 3.0899e-07 prot_Q6CR80 [cytoplasm] + pmet_r_0505 [mitochondrion] + 3.0899e-07 prot_Q6CLA7 [cytoplasm] + 3.0899e-07 prot_Q6CQK0 [cytoplasm] -> H+ [mitochondrion] + lipoamide [mitochondrion] + NADH [mitochondrion]. glycine-cleavage complex (lipoamide) (No2), encoded by KGD2 and LPD1 and KGD1.
- ADP [mitochondrion] + phosphate [mitochondrion] + succinyl-CoA [mitochondrion] + 1.382e-06 prot_Q6CPP8 [cytoplasm] + 1.382e-06 prot_Q6CXU7 [cytoplasm] -> ATP [mitochondrion] + CoA [mitochondrion] + succinate [mitochondrion]. succinate-CoA ligase (ADP-forming) (No1), encoded by LSC2 and LSC1.
- succinate + ubiquinone-6 -> pmet_r_1021 in the mitochondrion. succinate dehydrogenase (ubiquinone-6) (arm), encoded by (KLLA0_D18117g and YJL045W and SDH3 and SDH2) or (KLLA0_D18117g and SDH3 and SDH1 and SDH2) or (SHH4 and YJL045W and SDH3 and SDH2).
- pmet_r_1021 [mitochondrion] + 1.6633e-06 prot_Q6CNJ3 [cytoplasm] + 1.6633e-06 prot_Q6CQ12 [cytoplasm] + 1.6633e-06 prot_Q6CQC7 [cytoplasm] -> fumarate [mitochondrion] + ubiquinol-6 [mitochondrion]. succinate dehydrogenase (ubiquinone-6) (No1), encoded by KLLA0_D18117g and SDH3 and SDH2.
- fumarate + H2O -> (S)-malate in the mitochondrion. fumarase (EC 4.2.1.2), encoded by FUM1.
- (S)-malate + NAD -> CO2 + NADH + pyruvate in the mitochondrion. malic enzyme (NAD) (EC 1.1.1.38), encoded by MAE1.
- CoA [mitochondrion] + NAD [mitochondrion] + pyruvate [mitochondrion] + 3.9739e-06 prot_Q6CR80 [cytoplasm] + 3.9739e-06 prot_O13366 [cytoplasm] + 3.9739e-06 prot_Q6CKM3 [cytoplasm] + 3.9739e-06 prot_Q6CL95 [cytoplasm] + 3.9739e-06 prot_Q6CNU8 [cytoplasm] -> acetyl-CoA [mitochondrion] + CO2 [mitochondrion] + NADH [mitochondrion]. pyruvate dehydrogenase (No1), encoded by PDB1 and PDA1 and LPD1 and PDX1 and LAT1.
- 2 acetyl-CoA -> acetoacetyl-CoA + CoA in the mitochondrion. acetyl-CoA C-acetyltransferase (EC 2.3.1.9), encoded by ERG10.
- acetoacetyl-CoA + CoA -> 2 acetyl-CoA in the mitochondrion. acetyl-CoA C-acetyltransferase (reversible) (EC 2.3.1.9), encoded by ERG10.
- acetyl-CoA + H2O + oxaloacetate -> citrate + CoA + H+ in the mitochondrion. citrate synthase (EC 2.3.3.1), encoded by CIT1 or CIT3.
- citrate -> cis-aconitate + H2O in the mitochondrion. citrate to cis-aconitate(3-) (EC 4.2.1.3), encoded by ACO1.
- cis-aconitate + H2O -> isocitrate in the mitochondrion. cis-aconitate(3-) to isocitrate (EC 4.2.1.3), encoded by ACO1.
- isocitrate -> cis-aconitate + H2O in the mitochondrion. cis-aconitate(3-) to isocitrate (reversible) (EC 4.2.1.3), encoded by ACO1.
- cis-aconitate + H2O -> citrate in the mitochondrion. citrate to cis-aconitate(3-) (reversible) (EC 4.2.1.3), encoded by ACO1.
- isocitrate [mitochondrion] + NAD [mitochondrion] + 9.2593e-06 prot_O94229 [cytoplasm] + 9.2593e-06 prot_O94230 [cytoplasm] -> 2-oxoglutarate [mitochondrion] + CO2 [mitochondrion] + NADH [mitochondrion]. isocitrate dehydrogenase (NAD+) (No1), encoded by IDH1 and IDH2.
- isocitrate [mitochondrion] + NADP(+) [mitochondrion] + 4.7646e-06 prot_Q6CKA1 [cytoplasm] -> 2-oxoglutarate [mitochondrion] + CO2 [mitochondrion] + NADPH [mitochondrion]. isocitrate dehydrogenase (No1), encoded by IDP1.
- (S)-malate + NADP(+) -> CO2 + NADPH + pyruvate in the mitochondrion. malic enzyme (NADP) (EC 1.1.1.38), encoded by MAE1.
- (S)-malate -> fumarate + H2O in the mitochondrion. fumarase (reversible) (EC 4.2.1.2), encoded by FUM1.
- fumarate + ubiquinol-6 -> pmet_r_1021_REV in the mitochondrion. succinate dehydrogenase (ubiquinone-6) (reversible) (arm), encoded by (KLLA0_D18117g and YJL045W and SDH3 and SDH2) or (KLLA0_D18117g and SDH3 and SDH1 and SDH2) or (SHH4 and YJL045W and SDH3 and SDH2).
- 3.4897e-06 prot_Q6CNJ3 [cytoplasm] + 3.4897e-06 prot_Q6CQ12 [cytoplasm] + 3.4897e-06 prot_Q6CQC7 [cytoplasm] + pmet_r_1021_REV [mitochondrion] -> succinate [mitochondrion] + ubiquinone-6 [mitochondrion]. succinate dehydrogenase (ubiquinone-6) (reversible) (No1), encoded by KLLA0_D18117g and SDH3 and SDH2.
- 3.4897e-06 prot_Q6CNJ3 [cytoplasm] + 3.4897e-06 prot_Q6CQ12 [cytoplasm] + 3.4897e-06 prot_Q6CQC7 [cytoplasm] + 3.4897e-06 prot_F2Z614 [cytoplasm] + pmet_r_1021_REV [mitochondrion] -> succinate [mitochondrion] + ubiquinone-6 [mitochondrion]. succinate dehydrogenase (ubiquinone-6) (reversible) (No2), encoded by KLLA0_D18117g and SDH3 and SDH1 and SDH2.
- 3.4897e-06 prot_Q6CNJ3 [cytoplasm] + 3.4897e-06 prot_Q6CQ12 [cytoplasm] + pmet_r_1021_REV [mitochondrion] -> succinate [mitochondrion] + ubiquinone-6 [mitochondrion]. succinate dehydrogenase (ubiquinone-6) (reversible) (No3), encoded by SDH3 and SDH2.
- (S)-malate [mitochondrion] + NAD [mitochondrion] + 1.5432e-05 prot_Q6CIK3 [cytoplasm] -> H+ [mitochondrion] + NADH [mitochondrion] + oxaloacetate [mitochondrion]. malate dehydrogenase (No1), encoded by MDH1.
- H2O + oxaloacetate + propionyl-CoA -> 2-methylcitrate + CoA + H+ in the mitochondrion. 2-methylcitrate synthase (EC 2.3.3.1), encoded by CIT3.
- H+ [mitochondrion] + NADH [mitochondrion] + oxaloacetate [mitochondrion] + 3.2413e-08 prot_Q6CIK3 [cytoplasm] -> (S)-malate [mitochondrion] + NAD [mitochondrion]. malate dehydrogenase (reversible) (No1), encoded by MDH1.
- pmet_r_1021 [mitochondrion] + 1.6633e-06 prot_Q6CNJ3 [cytoplasm] + 1.6633e-06 prot_Q6CQ12 [cytoplasm] + 1.6633e-06 prot_Q6CQC7 [cytoplasm] + 1.6633e-06 prot_F2Z614 [cytoplasm] -> fumarate [mitochondrion] + ubiquinol-6 [mitochondrion]. succinate dehydrogenase (ubiquinone-6) (No2), encoded by KLLA0_D18117g and SDH3 and SDH1 and SDH2.
- pmet_r_1021 [mitochondrion] + 1.6633e-06 prot_Q6CNJ3 [cytoplasm] + 1.6633e-06 prot_Q6CQ12 [cytoplasm] -> fumarate [mitochondrion] + ubiquinol-6 [mitochondrion]. succinate dehydrogenase (ubiquinone-6) (No3), encoded by SDH3 and SDH2.
- acetate [mitochondrion] + ATP [mitochondrion] + CoA [mitochondrion] + 2.9551e-08 prot_O60011 [cytoplasm] -> acetyl-CoA [mitochondrion] + AMP [mitochondrion] + diphosphate [mitochondrion]. acetyl-CoA synthetase (No1), encoded by ACS1.
- 2-methylbutanal + H+ + NADH + 8.0515e-06 prot_Q6CR27 -> 2-methylbutanol + NAD in the cytoplasm. aldehyde dehydrogenase (2-methylbutanol, NAD) (No1), encoded by SFA1.
- H+ + NADH + phenylacetaldehyde + 8.0515e-06 prot_Q6CR27 -> 2-phenylethanol + NAD in the cytoplasm. aldehyde dehydrogenase (2-phenylethanol, NAD) (No1), encoded by SFA1.
- 3-methylbutanal + H+ + NADH + 8.0515e-06 prot_Q6CR27 -> isoamylol + NAD in the cytoplasm. aldehyde dehydrogenase (isoamyl alcohol, NAD) (No1), encoded by SFA1.
- H+ + isobutyraldehyde + NADH + 8.0515e-06 prot_Q6CR27 -> isobutanol + NAD in the cytoplasm. aldehyde dehydrogenase (isobutyl alcohol, NAD) (No1), encoded by SFA1.
- H+ + indol-3-ylacetaldehyde + NADH + 8.0515e-06 prot_Q6CR27 -> NAD + tryptophol in the cytoplasm. aldehyde dehydrogenase (tryptophol, NAD) (No1), encoded by SFA1.
- 2 hydrogen peroxide + 3.268e-10 prot_Q6CQS8 -> 2 H2O + oxygen in the cytoplasm. catalase (No1), encoded by CTT1.
- 2 hydrogen peroxide [peroxisome] + 3.268e-10 prot_Q6CR58 [cytoplasm] -> 2 H2O [peroxisome] + oxygen [peroxisome]. catalase (No1), encoded by CTA1.
- hydrogen sulfide + O-acetyl-L-serine + 1.1973e-06 prot_Q92441 -> acetate + H+ + L-cysteine in the cytoplasm. cysteine synthase (No1), encoded by MET17.
- acetate + ATP + CoA + 2.9551e-08 prot_O60011 -> acetyl-CoA + AMP + diphosphate in the cytoplasm. acetyl-CoA synthetase (No1), encoded by ACS1.
- 2 acetyl-CoA -> acetoacetyl-CoA + CoA in the cytoplasm. acetyl-CoA C-acetyltransferase (EC 2.3.1.9), encoded by ERG10.
- acetoacetyl-CoA + CoA -> 2 acetyl-CoA in the cytoplasm. acetyl-CoA C-acetyltransferase (reversible) (EC 2.3.1.9), encoded by ERG10.
- ATP + D-fructose + 4.4587e-06 prot_P33284 -> ADP + D-fructose 6-phosphate + H+ in the cytoplasm. hexokinase (D-fructose:ATP) (No1), encoded by HXK2.
- ATP + D-glucose + 0.00016633 prot_P33284 -> ADP + D-glucose 6-phosphate + H+ in the cytoplasm. hexokinase (D-glucose:ATP) (No1), no gene assigned.
- ATP + D-mannose + 4.4587e-06 prot_P33284 -> ADP + D-mannose 6-phosphate + H+ in the cytoplasm. hexokinase (D-mannose:ATP) (No1), encoded by HXK2.
- L-threonine [mitochondrion] + 9.6787e-07 prot_Q6CMJ3 [cytoplasm] -> 2-oxobutanoate [mitochondrion] + ammonium [mitochondrion]. L-threonine deaminase (No1), encoded by ILV1.
- acetyl-CoA [peroxisome] + glyoxylate [peroxisome] + H2O [peroxisome] + 1.7253e-06 prot_Q6CIU4 [cytoplasm] -> (S)-malate [peroxisome] + CoA [peroxisome] + H+ [peroxisome]. malate synthase (No1), encoded by MLS1.
- methanethiol + O-acetyl-L-homoserine + 1.2801e-07 prot_Q92441 -> acetate + H+ + L-methionine in the cytoplasm. O-acetylhomoserine (thiol)-lyase (No1), encoded by MET17.
- hydrogen sulfide + O-acetyl-L-homoserine + 2.3148e-05 prot_Q92441 -> acetate + H+ + L-homocysteine in the cytoplasm. O-acetylhomoserine (thiol)-lyase (No1), encoded by MET17.
- 5,10-methenyl-THF [mitochondrion] + H2O [mitochondrion] + 3.0899e-07 prot_Q6CR09 [cytoplasm] + 3.0899e-07 prot_Q6CR80 [cytoplasm] + 3.0899e-07 prot_Q6CW56 [cytoplasm] + 3.0899e-07 prot_Q6CY31 [cytoplasm] -> 5-formyltetrahydrofolic acid [mitochondrion] + H+ [mitochondrion]. tetrahydrofolate aminomethyltransferase (No1), encoded by GCV3 and GCV1 and LPD1 and GCV2.
- formaldehyde + glutathione + NAD + 0.0010404 prot_Q6CR27 -> H+ + NADH + S-formylglutathione in the cytoplasm. formaldehyde dehydrogenase (No1), encoded by SFA1.
- H2O + S-formylglutathione + 9.7466e-06 prot_Q6CLM1 -> formate + glutathione + H+ in the cytoplasm. S-formylglutathione hydralase (No1), encoded by KLLA0_F01947g.
- formate + glutathione + H+ + 2.3946e-06 prot_Q6CLM1 -> H2O + S-formylglutathione in the cytoplasm. S-formylglutathione hydralase (reversible) (No1), encoded by KLLA0_F01947g.
- ATP [mitochondrion] + CoA [mitochondrion] + itaconate [mitochondrion] + 4.7241e-06 prot_Q6CPP8 [cytoplasm] + 4.7241e-06 prot_Q6CXU7 [cytoplasm] -> ADP [mitochondrion] + itaconyl-CoA [mitochondrion] + phosphate [mitochondrion]. itaconate-CoA ligase (ADP-forming) (No1), encoded by LSC2 and LSC1.
- ADP [mitochondrion] + itaconyl-CoA [mitochondrion] + phosphate [mitochondrion] + 1.2626e-05 prot_Q6CPP8 [cytoplasm] + 1.2626e-05 prot_Q6CXU7 [cytoplasm] -> ATP [mitochondrion] + CoA [mitochondrion] + itaconate [mitochondrion]. itaconate-CoA ligase (ADP-forming) (reversible) (No1), encoded by LSC2 and LSC1.